MapMan bin: Amino acid metabolism > biosynthesis > glutamate family > glutamate-derived amino acids > ornithine > N-acetylglutamate-5-phosphate reductase
Species: Elaeis guineensis
Database: MapMan bin assignment (PLAZA 5.0)
Identifier: 4.1.1.1.1.3
Parent bin: Amino acid metabolism > biosynthesis > glutamate family > glutamate-derived amino acids > ornithine

Genes assigned to this bin (1):
- p5.00_sc00030_p0007
